Organism: Phytophthora fragariae. Proteins placed by automatic annotation (unreviewed entries).

Member: trehalose-phosphatase (EC 3.1.3.12). Genes: PF005_g9429 (A0A6A3F5E6), PF005_g1463 (A0A6A3TKE9)
  alpha,alpha-trehalose 6-phosphate + H2O = alpha,alpha-trehalose + phosphate [RHEA:23420]

Pathway: trehalose biosynthesis (glycan biosynthesis) in Phytophthora fragariae.
